A KEGG organism pathway
Organism: Chryseobacterium oranimense (Prokaryotes > Bacteria > Bacteroidota > Chryseobacterium)
The steps and any description are KEGG's general ones. This genome's genes are matched to them by orthology.

Genes
- N0B40_13605: 5-formyltetrahydrofolate cyclo-ligase [K01934; EC 6.3.3.2]
- N0B40_12335: dihydrofolate reductase [K00287; EC 1.5.1.3]
- N0B40_00545: serine hydroxymethyltransferase [K00600; EC 2.1.2.1]
- N0B40_01365: thymidylate synthase [K00560; EC 2.1.1.45]
- metH (N0B40_13100): methionine synthase [K00548; EC 2.1.1.13]
- N0B40_13110: homocysteine S-methyltransferase family protein [K00548; EC 2.1.1.13]

The pathway described above: Folate transport and metabolism - Chryseobacterium oranimense
KEGG pathway cora04981
Class: Organismal Systems > Digestive system
